# Th17 cell differentiation - Sarcophilus harrisii (Tasmanian devil)
KEGG pathway shr04659
Organism: Sarcophilus harrisii (Tasmanian devil) (Eukaryotes > Animals > Mammals > other Metatheria)
Genes are placed on KEGG's reference pathway by orthology. The organism may not use every step.
Class: Organismal Systems > Immune system

[Interactions and regulation (reference wiring, genes placed by orthology)]
IL1B activates IL1RAP/100913514 [IL1R1].
IL1RAP/100913514 [IL1R1] indirectly activates MAPK14 group (MAPK14, MAPK13, MAPK12, MAPK11) and MTOR.
MTOR indirectly induces expression of IRF4/100914771 [IRF4], RORC and RORA.
MAPK14 group indirectly induces expression of IRF4/100914771 [IRF4], RORC and RORA.
TGFB1 activates TGFBR1/TGFBR2.
TGFBR1/TGFBR2 activates SMAD2/SMAD3/SMAD4.
SMAD2/SMAD3/SMAD4 induces expression of RORC, RORA and IL23R/IL12RB1.
IL21 activates the complex of JAK1/JAK3 + IL21R/IL2RG.
IL6 activates the complex of JAK1/JAK2 + IL6R/IL6ST.
IL23A activates the complex of JAK2 + TYK2 + IL23R/IL12RB1.
IL21R/IL2RG activates STAT3.
STAT3 induces expression of RORC, RORA, HIF1A, IL23R/IL12RB1, IL17A, IL17F and IL21.
IL6R/IL6ST activates STAT3.
IL23R/IL12RB1 activates STAT3.
CD4 binds LCK.
LCK activates 100916187 [ZAP70].
100916187 [ZAP70] activates LAT.
LAT activates PLCG1.
LAT indirectly activates MAPK1/MAPK3, MAPK14 group and MAPK9/MAPK10/MAPK8.
PLCG1 activates D-myo-Inositol 1,4,5-trisphosphate and Diacylglycerol.
Diacylglycerol activates PRKCQ.
MAPK14 group activates JUN by phosphorylation.
MAPK1/MAPK3 activates FOS by phosphorylation.
MAPK9/MAPK10/MAPK8 activates JUN by phosphorylation.
Calcium cation activates PPP3CC group (PPP3CC, PPP3CB, PPP3CA, PPP3R1).
PPP3CC group activates NFATC2/NFATC1/NFATC3 by dephosphorylation.
NFATC2/NFATC1/NFATC3 induces expression of IL17A, IL17F and IL21.
The complex of HSP90AB1/HSP90AA1 + AHR/100916736 [AHR]/116423505 [AHR] indirectly activates IL17A, IL17F and IL21.
The complex of RORC + RORA induces expression of IL17A, IL17F and IL21.
The complex of CD3E + 100924822 [CD3G] + 100925080 [CD3D] + CD247 binds 100916187 [ZAP70].
CHUK/IKBKB/IKBKG phosphorylates NFKBIA/NFKBIE.
IL4 activates the complex of JAK1/JAK3 + IL4R/IL2RG.
IL4R/IL2RG activates STAT6.
STAT6 induces expression of GATA3.
GATA3 represses expression of RORC.
IL27/EBI3 activates the complex of IL27RA + JAK1/JAK2 + TYK2.
IFNG activates the complex of JAK1/JAK2 + IFNGR1/IFNGR2.
IL27RA activates STAT1.
STAT1 induces expression of 100933226 [TBX21].
IFNGR1/IFNGR2 activates STAT1.
100933226 [TBX21] inhibits RUNX1.
RUNX1 induces expression of RORC.
SMAD2/SMAD3/SMAD4 induces expression of FOXP3.
100935068 [IL2] activates the complex of JAK1/JAK3 + IL2RA/IL2RB/IL2RG.
Retinoate indirectly activates the complex of RARA + RXRA/RXRB/RXRG.
The complex of RARA + RXRA/RXRB/RXRG induces expression of FOXP3.
IL2RA/IL2RB/IL2RG activates STAT5B/100920045 [STAT5A].
STAT5B/100920045 [STAT5A] induces expression of FOXP3.
FOXP3 binds RUNX1.
FOXP3 inhibits RORC.
RORC induces expression of IL17A, IL17F and IL21.

[Genes]
IL1B (100922350): interleukin-1 beta [K04519]
100913514: interleukin-1 receptor type 1 isoform X1 [K04386]
IL1RAP (100933140): interleukin-1 receptor accessory protein isoform X1 [K04723]
MAPK14 (100925013): mitogen-activated protein kinase 14 isoform X2 [K04441; EC 2.7.11.24]
MAPK13 (100925447): mitogen-activated protein kinase 13 [K04441; EC 2.7.11.24]
MAPK12 (100928729): mitogen-activated protein kinase 12 isoform X1 [K04441; EC 2.7.11.24]
MAPK11 (100928990): LOW QUALITY PROTEIN: mitogen-activated protein kinase 11 [K04441; EC 2.7.11.24]
MTOR (100931480): serine/threonine-protein kinase mTOR isoform X1 [K07203; EC 2.7.11.1]
100914771: interferon regulatory factor 4-like isoform X2 [K09445]
IRF4 (100915479): interferon regulatory factor 4 [K09445]
TGFB1 (100932607): LOW QUALITY PROTEIN: transforming growth factor beta-1 proprotein [K13375]
TGFBR1 (100913844): TGF-beta receptor type-1 isoform X1 [K04674; EC 2.7.11.30]
TGFBR2 (100913352): TGF-beta receptor type-2 [K04388; EC 2.7.11.30]
SMAD2 (100914956): mothers against decapentaplegic homolog 2 isoform X1 [K04500]
SMAD3 (100923201): mothers against decapentaplegic homolog 3 [K23605]
SMAD4 (100923569): mothers against decapentaplegic homolog 4 [K04501]
IL21 (105751011): interleukin-21 [K05434]
IL21R (100920794): interleukin-21 receptor isoform X3 [K05075]
IL2RG (100929781): cytokine receptor common subunit gamma isoform X2 [K05070]
JAK1 (100916991): tyrosine-protein kinase JAK1 isoform X1 [K11217; EC 2.7.10.2]
JAK3 (100920108): tyrosine-protein kinase JAK3 [K11218; EC 2.7.10.2]
IL6 (105750762): interleukin-6 [K05405]
IL6R (100924664): interleukin-6 receptor subunit alpha [K05055]
IL6ST (100913307): interleukin-6 receptor subunit beta isoform X1 [K05060]
JAK2 (100927237): tyrosine-protein kinase JAK2 isoform X1 [K04447; EC 2.7.10.2]
IL23A (100933427): interleukin-23 subunit alpha [K05426]
IL23R (100930891): interleukin-23 receptor [K05065]
IL12RB1 (105749415): LOW QUALITY PROTEIN: interleukin-12 receptor subunit beta-1 [K05063]
TYK2 (100927743): non-receptor tyrosine-protein kinase TYK2 isoform X1 [K11219; EC 2.7.10.2]
STAT3 (100933581): signal transducer and activator of transcription 3 isoform X1 [K04692]
RORC (100932806): nuclear receptor ROR-gamma isoform X1 [K08534]
RORA (100928066): nuclear receptor ROR-alpha isoform X1 [K08532]
HIF1A (100931887): hypoxia-inducible factor 1-alpha [K08268]
HSP90AB1 (100928900): heat shock protein HSP 90-beta [K04079]
HSP90AA1 (100929957): heat shock protein HSP 90-alpha [K04079]
100916736: uncharacterized protein LOC100916736 [K09093]
AHR (100933338): aryl hydrocarbon receptor [K09093]
116423505: aryl hydrocarbon receptor-like [K09093]
IL17A (100928822): interleukin-17A [K05489]
IL17F (100929077): interleukin-17F [K05494]
100918485: H-2 class II histocompatibility antigen, E-D beta chain isoform X2 [K06752]
100918744: H-2 class II histocompatibility antigen, E-S beta chain [K06752]
100922474: DLA class II histocompatibility antigen, DR-1 beta chain [K06752]
100923003: HLA class II histocompatibility antigen, DR alpha chain [K06752]
100925533: HLA class II histocompatibility antigen, DM beta chain [K06752]
100925801: HLA class II histocompatibility antigen, DM alpha chain isoform X2 [K06752]
100930980: rano class II histocompatibility antigen, A beta chain isoform X1 [K06752]
CD4 (100923185): T-cell surface glycoprotein CD4 precursor [K06454]
LCK (100922118): tyrosine-protein kinase Lck [K05856; EC 2.7.10.2]
CD3E (100919058): T-cell surface glycoprotein CD3 epsilon chain [K06451]
100924822: T-cell surface glycoprotein CD3 gamma chain [K06452]
CD247 (100935395): T-cell surface glycoprotein CD3 zeta chain [K06453]
100925080: T-cell surface glycoprotein CD3 delta chain [K06450]
100916187: tyrosine-protein kinase ZAP-70 [K07360; EC 2.7.10.2]
LAT (105749549): LOW QUALITY PROTEIN: linker for activation of T-cells family member 1 [K07362]
PLCG1 (100923119): 1-phosphatidylinositol 4,5-bisphosphate phosphodiesterase gamma-1 isoform X1 [K01116; EC 3.1.4.11]
PPP3CC (100915297): serine/threonine-protein phosphatase 2B catalytic subunit gamma isoform isoform X2 [K04348; EC 3.1.3.16]
PPP3CB (100917281): serine/threonine-protein phosphatase 2B catalytic subunit beta isoform isoform X1 [K04348; EC 3.1.3.16]
PPP3CA (100918408): serine/threonine-protein phosphatase 2B catalytic subunit alpha isoform isoform X1 [K04348; EC 3.1.3.16]
PPP3R1 (100918689): calcineurin subunit B type 1 isoform X2 [K06268]
NFATC1 (100926364): nuclear factor of activated T-cells, cytoplasmic 1 isoform X1 [K04446]
NFATC2 (100920251): nuclear factor of activated T-cells, cytoplasmic 2 isoform X2 [K17332]
NFATC3 (100917473): nuclear factor of activated T-cells, cytoplasmic 3 isoform X1 [K17333]
PRKCQ (100919789): protein kinase C theta type [K18052; EC 2.7.11.13]
CHUK (100913624): inhibitor of nuclear factor kappa-B kinase subunit alpha isoform X1 [K04467; EC 2.7.11.10]
IKBKB (100928932): inhibitor of nuclear factor kappa-B kinase subunit beta isoform X1 [K07209; EC 2.7.11.10]
IKBKG (100926701): NF-kappa-B essential modulator isoform X3 [K07210]
NFKBIA (100919027): LOW QUALITY PROTEIN: NF-kappa-B inhibitor alpha [K04734]
NFKBIE (100914731): NF-kappa-B inhibitor epsilon [K05872]
NFKB1 (100917619): nuclear factor NF-kappa-B p105 subunit isoform X1 [K02580]
RELA (100932473): transcription factor p65 [K04735]
MAPK1 (100913231): mitogen-activated protein kinase 1 isoform X1 [K04371; EC 2.7.11.24]
MAPK3 (100934330): mitogen-activated protein kinase 3 [K04371; EC 2.7.11.24]
FOS (100924435): proto-oncogene c-Fos [K04379]
MAPK9 (100924267): mitogen-activated protein kinase 9 isoform X1 [K04440; EC 2.7.11.24]
MAPK10 (100928480): mitogen-activated protein kinase 10 isoform X1 [K04440; EC 2.7.11.24]
MAPK8 (100930815): mitogen-activated protein kinase 8 isoform X1 [K04440; EC 2.7.11.24]
JUN (116423739): transcription factor AP-1 [K04448]
IL4 (100914681): interleukin-4 [K05430]
IL4R (100922104): interleukin-4 receptor subunit alpha isoform X1 [K05071]
STAT6 (100930901): signal transducer and activator of transcription 6 isoform X1 [K11225]
GATA3 (100921006): trans-acting T-cell-specific transcription factor GATA-3 isoform X1 [K17895]
RUNX1 (100921236): runt-related transcription factor 1 [K08367]
IL27 (100917661): interleukin-27 subunit alpha [K22629]
EBI3 (100918439): interleukin-27 subunit beta [K24476]
IL27RA (100922616): interleukin-27 receptor subunit alpha [K19598]
IFNG (105750683): interferon gamma [K04687]
IFNGR1 (111720994): interferon gamma receptor 1 [K05132]
IFNGR2 (100929576): interferon gamma receptor 2 [K05133]
STAT1 (105749862): signal transducer and activator of transcription 1-alpha/beta [K11220]
100933226: T-box transcription factor TBX21 [K10166]
100935068: uncharacterized LOC100935068 precursor [K05429]
IL2RA (105750698): interleukin-2 receptor subunit alpha isoform X1 [K05068]
IL2RB (100913275): interleukin-2 receptor subunit beta [K05069]
100920045: LOW QUALITY PROTEIN: signal transducer and activator of transcription 5A [K11223]
STAT5B (100920307): signal transducer and activator of transcription 5B [K11224]
FOXP3 (100928075): forkhead box protein P3 [K10163]
RARA (100923612): retinoic acid receptor alpha isoform X1 [K08527]
RXRA (100926708): retinoic acid receptor RXR-alpha isoform X3 [K08524]
RXRB (100914649): retinoic acid receptor RXR-beta isoform X2 [K08525]
RXRG (100932014): retinoic acid receptor RXR-gamma isoform X1 [K08526]
